Tryptophan metabolism - Citrus x clementina (clementine)
KEGG pathway cic00380
Organism: Citrus x clementina (clementine) (Eukaryotes > Plants > Eudicots > Rue family)
Genes are placed on KEGG's reference pathway by orthology. The organism may not use every step.
Class: Metabolism > Amino acid metabolism

[Melatonin biosynthesis, plants, tryptophan => serotonin => melatonin (module M00936, complete in this genome)]
1. L-Tryptophan => Tryptamine. L-Tryptophan <=> Tryptamine + CO2 (R00685, EC 4.1.1.105, 4.1.1.28). Catalysed by aromatic-L-amino-acid/L-tryptophan decarboxylase: CICLE_v10000723mg, CICLE_v10014992mg, CICLE_v10018100mg, CICLE_v10020518mg, CICLE_v10025359mg, CICLE_v10025447mg, CICLE_v10025789mg, CICLE_v10033968mg.
2. Tryptamine => Serotonin. Tryptamine + [Reduced NADPH---hemoprotein reductase] + Oxygen <=> Serotonin + [Oxidized NADPH---hemoprotein reductase] + H2O (R12659, EC 1.14.14.186). Catalysed by tryptamine 5-hydroxylase: CICLE_v10000866mg, CICLE_v10003953mg, CICLE_v10031102mg.
3. Serotonin => N-Acetylserotonin. Acetyl-CoA + Serotonin <=> CoA + N-Acetylserotonin (R02911, EC 2.3.1.87). Catalysed by aralkylamine N-acetyltransferase: CICLE_v10012371mg, CICLE_v10032841mg.
4. N-Acetylserotonin => Melatonin. S-Adenosyl-L-methionine + N-Acetylserotonin <=> S-Adenosyl-L-homocysteine + Melatonin (R03130, EC 2.1.1.4). Catalysed by caffeic acid 3-O-methyltransferase / acetylserotonin O-methyltransferase / flavone 3'-O-methyltransferase: CICLE_v10001555mg, CICLE_v10001661mg, CICLE_v10003323mg, CICLE_v10003428mg, CICLE_v10003737mg, CICLE_v10005230mg, CICLE_v10005251mg, CICLE_v10012042mg, CICLE_v10013542mg, CICLE_v10015685mg, CICLE_v10017649mg, CICLE_v10017683mg, CICLE_v10018226mg, CICLE_v10018306mg, CICLE_v10020377mg, CICLE_v10020761mg, CICLE_v100208142m, CICLE_v10020820mg, CICLE_v10020821mg, CICLE_v10020828mg, CICLE_v10020870mg, CICLE_v10020873mg, CICLE_v10020874mg, CICLE_v10020875mg, CICLE_v10020880mg, CICLE_v10021670mg, CICLE_v10021888mg, CICLE_v10023568mg, CICLE_v10023965mg, CICLE_v10023994mg, CICLE_v10024037mg, CICLE_v10024239mg, CICLE_v10024389mg, CICLE_v10026359mg, CICLE_v10026361mg, CICLE_v10031949mg, CICLE_v10031951mg, CICLE_v10031952mg, CICLE_v10031953mg; acetylserotonin O-methyltransferase, plant: CICLE_v10005297mg, CICLE_v10005309mg, CICLE_v10012087mg, CICLE_v10015723mg, CICLE_v10028731mg.

[Further reactions]
5-Hydroxy-L-tryptophan => Serotonin. 5-Hydroxy-L-tryptophan <=> Serotonin + CO2 (R02701, EC 4.1.1.28). Catalysed by aromatic-L-amino-acid/L-tryptophan decarboxylase: CICLE_v10000723mg, CICLE_v10014992mg, CICLE_v10018100mg, CICLE_v10020518mg, CICLE_v10025359mg, CICLE_v10025447mg, CICLE_v10025789mg, CICLE_v10033968mg.
3-Hydroxyanthranilate => Cinnavalininate. 2 3-Hydroxyanthranilate + 4 Oxygen <=> Cinnavalininate + 2 Superoxide + 2 Hydrogen peroxide + 2 H+ (R02670, EC 1.11.1.6). Catalysed by catalase: CICLE_v10000948mg, CICLE_v10000951mg.
Indole-3-acetate => 2-Oxoindole-3-acetate. Indole-3-acetate + 2-Oxoglutarate + Oxygen <=> 2-Oxoindole-3-acetate + Succinate + CO2 (R12501, EC 1.14.11.-). Catalysed by 2-oxoglutarate-dependent dioxygenase: CICLE_v10009037mg.
Indole-3-acetaldehyde => Indole-3-acetate. Indole-3-acetaldehyde + NAD+ + H2O <=> Indole-3-acetate + NADH + H+ (R02678, EC 1.2.1.3). Catalysed by aldehyde dehydrogenase (NAD+): CICLE_v10000776mg, CICLE_v10000949mg, CICLE_v10019638mg, CICLE_v10025492mg, CICLE_v10031155mg; aldehyde dehydrogenase family 7 member A1: CICLE_v10025411mg.
Indolepyruvate => Indole-3-acetate. Indolepyruvate + NADPH + H+ + Oxygen <=> Indole-3-acetate + NADP+ + H2O + CO2 (R10181, EC 1.14.13.168). Catalysed by indole-3-pyruvate monooxygenase: CICLE_v10003232mg, CICLE_v10006828mg, CICLE_v10008466mg, CICLE_v10008473mg, CICLE_v100091081m, CICLE_v10020494mg, CICLE_v10020503mg, CICLE_v10023818mg, CICLE_v10027059mg.
Indolepyruvate => L-Tryptophan. L-Methionine + Indolepyruvate <=> 4-Methylthio-2-oxobutanoic acid + L-Tryptophan (R12055, EC 2.6.1.-). Catalysed by aromatic aminotransferase: CICLE_v10025775mg.
(Indol-3-yl)acetamide => Indole-3-acetate. (Indol-3-yl)acetamide + H2O <=> Indole-3-acetate + Ammonia (R03096, EC 3.5.1.4). Catalysed by amidase: CICLE_v10001213mg, CICLE_v10001239mg, CICLE_v10028187mg, CICLE_v10028203mg, CICLE_v10028286mg, CICLE_v10030231mg, CICLE_v10030294mg.
Indolylmethylthiohydroximate => Indolylmethyl-desulfoglucosinolate. Indolylmethylthiohydroximate + UDP-glucose <=> Indolylmethyl-desulfoglucosinolate + UDP (R08164, EC 2.4.1.195). Catalysed by N-hydroxythioamide S-beta-glucosyltransferase: CICLE_v10020081mg, CICLE_v10031201mg.
L-Tryptophan => Indolepyruvate. L-Tryptophan + Pyruvate <=> Indolepyruvate + L-Alanine (R10180, EC 2.6.1.99). Catalysed by L-tryptophan---pyruvate aminotransferase: CICLE_v10020085mg, CICLE_v10033774mg.
2-Oxoadipate => Glutaryl-CoA. 2-Oxoadipate + CoA + NAD+ <=> Glutaryl-CoA + CO2 + NADH + H+ (R01933, EC 1.2.1.-). Catalysed by dihydrolipoyl dehydrogenase: CICLE_v10004547mg, CICLE_v10004793mg; 2-oxoglutarate dehydrogenase E2 component (dihydrolipoamide succinyltransferase): CICLE_v10008189mg, CICLE_v10017966mg.
Crotonoyl-CoA => (S)-3-Hydroxybutanoyl-CoA. (S)-3-Hydroxybutanoyl-CoA <=> Crotonoyl-CoA + H2O (R03026, EC 4.2.1.17). Catalysed by enoyl-CoA hydratase: CICLE_v10005645mg.
Acetoacetyl-CoA => Acetyl-CoA. 2 Acetyl-CoA <=> CoA + Acetoacetyl-CoA (R00238, EC 2.3.1.9). Catalysed by acetyl-CoA C-acetyltransferase: CICLE_v10015403mg, CICLE_v10015452mg.
5-Hydroxykynurenine => 5-Hydroxykynurenamine. 5-Hydroxykynurenamine + CO2 <=> 5-Hydroxykynurenine (R04909, EC 4.1.1.28). Catalysed by aromatic-L-amino-acid/L-tryptophan decarboxylase: CICLE_v10000723mg, CICLE_v10014992mg, CICLE_v10018100mg, CICLE_v10020518mg, CICLE_v10025359mg, CICLE_v10025447mg, CICLE_v10025789mg, CICLE_v10033968mg.
5-Hydroxyindoleacetaldehyde => 5-Hydroxyindoleacetate. 5-Hydroxyindoleacetaldehyde + NAD+ + H2O <=> 5-Hydroxyindoleacetate + H+ + NADH (R04903, EC 1.2.1.3). Catalysed by aldehyde dehydrogenase (NAD+): CICLE_v10000776mg, CICLE_v10000949mg, CICLE_v10019638mg, CICLE_v10025492mg, CICLE_v10031155mg; aldehyde dehydrogenase family 7 member A1: CICLE_v10025411mg.

[Compounds on the reference map, across all species]
Acetyl-CoA; L-Tryptophan; Anthranilate; 2-Oxoadipate; L-Kynurenine; Indolepyruvate; Acetoacetyl-CoA; Tryptamine; Indole; Glutaryl-CoA; 3-Hydroxyanthranilate; Indole-3-acetaldehyde; 5-Hydroxy-L-tryptophan; Serotonin; Crotonoyl-CoA; Indole-3-acetate; Indole-3-ethanol; N-Acetylserotonin; 7,8-Dihydroxykynurenate; (S)-3-Hydroxybutanoyl-CoA; 7,8-Dihydro-7,8-dihydroxykynurenate; 4-(2-Aminophenyl)-2,4-dioxobutanoate; Melatonin; 4-Hydroxy-2-quinolinecarboxylic acid; 2-Aminophenol; 2-Aminophenoxazin-3-one; N-Acetylisatin; 2-Aminomuconate; N-Acetylindoxyl; Xanthurenic acid; (Indol-3-yl)acetamide; L-Formylkynurenine; 2,3-Dihydroxyindole; Indole-3-acetaldehyde oxime; 3-Indoleacetonitrile; 3-Hydroxy-L-kynurenine; (Indol-3-yl)glycolaldehyde; gamma-Oxalocrotonate; 2-Formylaminobenzaldehyde; Quinolinate; 2-Aminomuconate semialdehyde; 2-Amino-3-carboxymuconate semialdehyde; 5-Hydroxyindoleacetaldehyde; 5-Hydroxyindoleacetate; 3-Hydroxykynurenamine; 4,8-Dihydroxyquinoline; 5-Hydroxykynurenamine; 4,6-Dihydroxyquinoline; Cinnavalininate; 5-(3'-Carboxy-3'-oxopropenyl)-4,6-dihydroxypicolinate; Formyl-N-acetyl-5-methoxykynurenamine; 6-Hydroxymelatonin; 3-Methylindolepyruvate; 4-(2-Amino-3-hydroxyphenyl)-2,4-dioxobutanoate; 5-Hydroxyindolepyruvate; Formyl-5-hydroxykynurenamine; 5-Hydroxy-N-formylkynurenine; 5-Hydroxykynurenine; 4-(2-Amino-5-hydroxyphenyl)-2,4-dioxobutanoate; Formylanthranilate; 5-(2'-Formylethyl)-4,6-dihydroxypicolinate; 5-(2'-Carboxyethyl)-4,6-dihydroxypicolinate; 5-(3'-Carboxy-3'-oxopropyl)-4,6-dihydroxypicolinate; Indoxyl; 5-Methoxytryptamine; 5-Methoxyindoleacetate; 6-Hydroxykynurenate; 8-Methoxykynurenate; 3-Methoxyanthranilate; 5-Hydroxyindoleacetylglycine; 3-Methyldioxyindole; 2-Formaminobenzoylacetate; Glucobrassicin; N-Methylserotonin; N-Methyltryptamine; Skatole; Picolinic acid; Indolylmethylthiohydroximate; Indolylmethyl-desulfoglucosinolate; S-(Indolylmethylthiohydroximoyl)-L-cysteine; N-Hydroxyl-tryptamine; (R)-(Indol-3-yl)lactate; 2-Oxoindole-3-acetate; Didemethylasterriquinone D

[Modules complete in this genome]
Melatonin biosynthesis, plants, tryptophan => serotonin => melatonin (M00936)

[Related pathways]
Glycolysis / Gluconeogenesis; Phenylalanine, tyrosine and tryptophan biosynthesis; Nicotinate and nicotinamide metabolism
